EMBL GEMs Aminobacterium mobile DSM 12262: Transport, Inner Membrane
Organism: Aminobacterium mobile DSM 12262
90 reactions and 41 genes.
The model file names no subsystems; reactions are grouped by the subsystem or pathway that their identifiers have in BiGG, VMH, KEGG or MetaCyc, so a group may be only a fragment of its pathway.

1. 1,2 diacylglycerol transport via flipping (periplasm to cytoplasm, n-C12:0)
   1,2-Diacyl-sn-glycerol (didodecanoyl, n-C12:0) [periplasm] → 1,2-Diacyl-sn-glycerol (didodecanoyl, n-C12:0) [cytosol]

2. 1,2 diacylglycerol transport via flipping (periplasm to cytoplasm, n-C14:0)
   1,2-Diacyl-sn-glycerol (ditetradecanoyl, n-C14:0) [periplasm] → 1,2-Diacyl-sn-glycerol (ditetradecanoyl, n-C14:0) [cytosol]

3. 1,2 diacylglycerol transport via flipping (periplasm to cytoplasm, n-C16:1)
   1,2-Diacyl-sn-glycerol (dihexadec-9-enoyl, n-C16:1) [periplasm] → 1,2-Diacyl-sn-glycerol (dihexadec-9-enoyl, n-C16:1) [cytosol]

4. 1,2 diacylglycerol transport via flipping (periplasm to cytoplasm, n-C18:0)
   1,2-Diacyl-sn-glycerol (dioctadecanoyl, n-C18:0) [periplasm] → 1,2-Diacyl-sn-glycerol (dioctadecanoyl, n-C18:0) [cytosol]

5. 1,2 diacylglycerol transport via flipping (periplasm to cytoplasm, n-C18:1)
   1,2-Diacyl-sn-glycerol (dioctadec-11-enoyl, n-C18:1) [periplasm] → 1,2-Diacyl-sn-glycerol (dioctadec-11-enoyl, n-C18:1) [cytosol]

6. 2-Acyl-sn-glycero-3-phosphoethanolamine (n-C14:1) transporter via facilitated diffusion (periplasm)
   2-Acyl-sn-glycero-3-phosphoethanolamine (n-C14:1) [periplasm] → 2-Acyl-sn-glycero-3-phosphoethanolamine (n-C14:1) [cytosol]

7. 2-Acyl-sn-glycero-3-phosphoglycerol (n-C14:0) transporter via facilitated diffusion (periplasm)
   2-Acyl-sn-glycero-3-phosphoglycerol (n-C14:0) [periplasm] → 2-Acyl-sn-glycero-3-phosphoglycerol (n-C14:0) [cytosol]

8. 2-Acyl-sn-glycero-3-phosphoglycerol (n-C16:0) transporter via facilitated diffusion (periplasm)
   2-Acyl-sn-glycero-3-phosphoglycerol (n-C16:0) [periplasm] → 2-Acyl-sn-glycero-3-phosphoglycerol (n-C16:0) [cytosol]

9. 2-Acyl-sn-glycero-3-phosphoglycerol (n-C18:0) transporter via facilitated diffusion (periplasm)
   2-Acyl-sn-glycero-3-phosphoglycerol (n-C18:0) [periplasm] → 2-Acyl-sn-glycero-3-phosphoglycerol (n-C18:0) [cytosol]

10. 2-Acyl-sn-glycero-3-phosphoglycerol (n-C18:1) transporter via facilitated diffusion (periplasm)
   2-Acyl-sn-glycero-3-phosphoglycerol (n-C18:1) [periplasm] → 2-Acyl-sn-glycero-3-phosphoglycerol (n-C18:1) [cytosol]

11. 4 hydroxyphenylacetate transport in via proton symport periplasm
   H+ [periplasm] + 4-Hydroxyphenylacetate [periplasm] → H+ [cytosol] + 4-Hydroxyphenylacetate [cytosol]
   Genes: WP_024821438.1

12. Adenine transport via proton symport (reversible) (periplasm)
   Adenine [periplasm] + H+ [periplasm] ⇌ Adenine [cytosol] + H+ [cytosol]
   Genes: WP_024822075.1

13. L-alanine transport via ABC system (periplasm)
   ATP [cytosol] + H2O [cytosol] + L-Alanine [periplasm] → ADP [cytosol] + L-Alanine [cytosol] + H+ [cytosol] + Phosphate [cytosol]
   Genes: WP_024821313.1 and WP_024821314.1 and WP_024822828.1 and WP_024822831.1 and WP_034326186.1

14. D-alanyl-D-alanine (DalaDala) transport via ABC system (periplasm)
   ATP [cytosol] + H2O [cytosol] + D-Alanyl-D-alanine [periplasm] → ADP [cytosol] + D-Alanyl-D-alanine [cytosol] + H+ [cytosol] + Phosphate [cytosol]
   Genes: (WP_024821420.1 and WP_024821548.1 and WP_024821553.1 and WP_024821558.1 and WP_024821627.1) or (WP_024821420.1 and WP_024821553.1 and WP_024821558.1 and WP_024821627.1 and WP_024822059.1) or (WP_024821553.1 and WP_024821558.1 and WP_024821627.1 and WP_024822059.1 and WP_024822062.1)

15. L-alanine transport in via sodium symport (periplasm)
   L-Alanine [periplasm] + Sodium [periplasm] → L-Alanine [cytosol] + Sodium [cytosol]
   Genes: WP_034326879.1

16. L-arginine transport via ABC system (periplasm), EC 3.6.3.21
   ATP [cytosol] + H2O [cytosol] + L-Arginine [periplasm] → ADP [cytosol] + L-Arginine [cytosol] + H+ [cytosol] + Phosphate [cytosol]
   Genes: WP_024821186.1 and WP_024821187.1

17. L-aspartate transport in via proton symport (periplasm)
   L-Aspartate [periplasm] + H+ [periplasm] → L-Aspartate [cytosol] + H+ [cytosol]
   Genes: WP_024822940.1

18. Butyrate transport via proton symport, reversible (periplasm)
   Butyrate (n-C4:0) [periplasm] + H+ [periplasm] ⇌ Butyrate (n-C4:0) [cytosol] + H+ [cytosol]

19. L-Cysteinylglycine (Cys-Gly) transport via ABC system (periplasm)
   ATP [cytosol] + H2O [cytosol] + Cys-Gly [periplasm] → ADP [cytosol] + Cys-Gly [cytosol] + H+ [cytosol] + Phosphate [cytosol]
   Genes: (WP_024821420.1 and WP_024821548.1 and WP_024821553.1 and WP_024821558.1 and WP_024821627.1) or (WP_024821420.1 and WP_024821553.1 and WP_024821558.1 and WP_024821627.1 and WP_024822059.1) or (WP_024821553.1 and WP_024821558.1 and WP_024821627.1 and WP_024822059.1 and WP_024822062.1)

20. CO2 transporter via diffusion (periplasm)
   CO2 [periplasm] ⇌ CO2 [cytosol]
   Genes: none (spontaneous)

21. D-alanine transport in via proton symport (periplasm)
   D-Alanine [periplasm] + H+ [periplasm] → D-Alanine [cytosol] + H+ [cytosol]

22. Ethanol reversible transport via diffusion (periplasm)
   Ethanol [periplasm] ⇌ Ethanol [cytosol]
   Genes: none (spontaneous)

23. Fatty-acid--CoA ligase (isovalerate transport via vectoral Co-A coupling)
   ATP [cytosol] + Coenzyme A [cytosol] + H+ [periplasm] + 3-Methylbutanoic acid [periplasm] → AMP [cytosol] + H+ [cytosol] + Diphosphate [cytosol] + Isovaleryl-CoA [cytosol]

24. Iron (II) transport via ABC system (GTP) (periplasm)
   GTP [cytosol] + H2O [cytosol] + Fe2+ [periplasm] → Fe2+ [cytosol] + GDP [cytosol] + H+ [cytosol] + Phosphate [cytosol]
   Genes: WP_024822872.1

25. Iron (III) transport via ABC system (GTP) (periplasm)
   GTP [cytosol] + H2O [cytosol] + Fe3+ [periplasm] → Fe3+ [cytosol] + GDP [cytosol] + H+ [cytosol] + Phosphate [cytosol]
   Genes: WP_024822872.1

26. Enterochelin transport (secretion)
   Enterochelin [cytosol] + H+ [periplasm] → H+ [cytosol] + Enterochelin [periplasm]

27. D-galacturonate transport via proton symport, reversible (periplasm)
   D-Galacturonate [periplasm] + H+ [periplasm] ⇌ D-Galacturonate [cytosol] + H+ [cytosol]

28. D-glucuronate transport via proton symport, reversible (periplasm)
   D-Glucuronate [periplasm] + H+ [periplasm] ⇌ D-Glucuronate [cytosol] + H+ [cytosol]

29. L-glutamate transport via proton symport, reversible (periplasm)
   L-Glutamate [periplasm] + H+ [periplasm] ⇌ L-Glutamate [cytosol] + H+ [cytosol]
   Genes: WP_024822940.1

30. Na+/glutamate symport (periplasm)
   L-Glutamate [periplasm] + Sodium [periplasm] → L-Glutamate [cytosol] + Sodium [cytosol]
   Genes: WP_034326130.1

31. Glycerol-3-phosphate : phosphate antiporter (periplasm)
   Phosphate [cytosol] + Glycerol 3-phosphate [periplasm] → Glycerol 3-phosphate [cytosol] + Phosphate [periplasm]

32. Glycine transport in via sodium symport (periplasm)
   Glycine [periplasm] + Sodium [periplasm] → Glycine [cytosol] + Sodium [cytosol]
   Genes: WP_034326879.1

33. Guanine transport in via proton symport (periplasm)
   Guanine [periplasm] + H+ [periplasm] → Guanine [cytosol] + H+ [cytosol]
   Genes: WP_024822075.1

34. H2O transport via diffusion (periplasm)
   H2O [periplasm] ⇌ H2O [cytosol]
   Genes: none (spontaneous)

35. L-histidine transport via ABC system (periplasm), EC 3.6.3.21
   ATP [cytosol] + H2O [cytosol] + L-Histidine [periplasm] → ADP [cytosol] + H+ [cytosol] + L-Histidine [cytosol] + Phosphate [cytosol]
   Genes: WP_024821186.1 and WP_024821187.1

36. L-histidine reversible transport via proton symport (periplasm)
   H+ [periplasm] + L-Histidine [periplasm] ⇌ H+ [cytosol] + L-Histidine [cytosol]

37. Hypoxanthine transport in via proton symport (periplasm)
   H+ [periplasm] + Hypoxanthine [periplasm] → H+ [cytosol] + Hypoxanthine [cytosol]
   Genes: WP_024822075.1

38. L-isoleucine transport via ABC system (periplasm)
   ATP [cytosol] + H2O [cytosol] + L-Isoleucine [periplasm] → ADP [cytosol] + H+ [cytosol] + L-Isoleucine [cytosol] + Phosphate [cytosol]
   Genes: (WP_024821311.1 and WP_024821314.1 and WP_024821504.1 and WP_024821505.1 and WP_024822828.1) or (WP_024821313.1 and WP_024821314.1 and WP_024822828.1 and WP_024822831.1 and WP_034326186.1) or (WP_024821314.1 and WP_024821505.1 and WP_024821533.1 and WP_024822831.1 and WP_034326186.1)

39. KDO(2)-lipid IV A transport via ABC system (periplasm)
   ATP [cytosol] + H2O [cytosol] + KDO(2)-lipid IV(A) [cytosol] → ADP [cytosol] + H+ [cytosol] + Phosphate [cytosol] + KDO(2)-lipid IV(A) [periplasm]
   Genes: WP_024821763.1 or WP_024822734.1

40. L-alanyl-L-glutamate transport in via proton symport (periplasm)
   L-alanine-L-glutamate [periplasm] + H+ [periplasm] → L-alanine-L-glutamate [cytosol] + H+ [cytosol]

41. L-leucine transport via ABC system (periplasm)
   ATP [cytosol] + H2O [cytosol] + L-Leucine [periplasm] → ADP [cytosol] + H+ [cytosol] + L-Leucine [cytosol] + Phosphate [cytosol]
   Genes: (WP_024821313.1 and WP_024821314.1 and WP_024821504.1 and WP_024822828.1) or (WP_024821311.1 and WP_024821314.1 and WP_024821504.1 and WP_024821505.1 and WP_024822828.1) or (WP_024821313.1 and WP_024821314.1 and WP_024821504.1 and WP_024822828.1 and WP_034326186.1) or (WP_024821313.1 and WP_024821314.1 and WP_024822828.1 and WP_024822831.1 and WP_034326186.1) or (WP_024821314.1 and WP_024821505.1 and WP_024821533.1 and WP_024822831.1 and WP_034326186.1)

42. Lipoate transport via proton symport (periplasm)
   H+ [periplasm] + Lipoate [periplasm] → H+ [cytosol] + Lipoate [cytosol]

43. L-lysine transport via ABC system (periplasm), EC 3.6.3.21
   ATP [cytosol] + H2O [cytosol] + L-Lysine [periplasm] → ADP [cytosol] + H+ [cytosol] + L-Lysine [cytosol] + Phosphate [cytosol]
   Genes: WP_024821186.1 and WP_024821187.1

44. Methanol reversible transport via diffusion (periplasm)
   Methanol [periplasm] ⇌ Methanol [cytosol]
   Genes: none (spontaneous)

45. Nitrogen exchange, diffusion (periplasm)
   Nitrogen [periplasm] ⇌ Nitrogen [cytosol]

46. Nickel transport out via antiport (periplasm)
   Nickel [cytosol] + H+ [periplasm] + Potassium [periplasm] → H+ [cytosol] + Potassium [cytosol] + Nickel [periplasm]

47. Nitrate transport in via proton symport (periplasm)
   H+ [periplasm] + Nitrate [periplasm] → H+ [cytosol] + Nitrate [cytosol]

48. Phosphatidate transport via ABC system (n-C12:0, periplasm)
   ATP [cytosol] + H2O [cytosol] + 1,2-didodecanoyl-sn-glycerol 3-phosphate [cytosol] → ADP [cytosol] + H+ [cytosol] + Phosphate [cytosol] + 1,2-didodecanoyl-sn-glycerol 3-phosphate [periplasm]
   Genes: WP_024821763.1 or WP_024822734.1

49. Phosphatidate transport via ABC system (n-C14:1, periplasm)
   ATP [cytosol] + H2O [cytosol] + 1,2-ditetradec-7-enoyl-sn-glycerol 3-phosphate [cytosol] → ADP [cytosol] + H+ [cytosol] + Phosphate [cytosol] + 1,2-ditetradec-7-enoyl-sn-glycerol 3-phosphate [periplasm]
   Genes: WP_024821763.1 or WP_024822734.1

50. Phosphatidate transport via ABC system (n-C16:1, periplasm)
   ATP [cytosol] + H2O [cytosol] + 1,2-dihexadec-9-enoyl-sn-glycerol 3-phosphate [cytosol] → ADP [cytosol] + H+ [cytosol] + Phosphate [cytosol] + 1,2-dihexadec-9-enoyl-sn-glycerol 3-phosphate [periplasm]
   Genes: WP_024821763.1 or WP_024822734.1

51. Phosphatidylethanolamine transport via ABC system (n-C12:0, periplasm)
   ATP [cytosol] + H2O [cytosol] + Phosphatidylethanolamine (didodecanoyl, n-C12:0) [cytosol] → ADP [cytosol] + H+ [cytosol] + Phosphate [cytosol] + Phosphatidylethanolamine (didodecanoyl, n-C12:0) [periplasm]
   Genes: WP_024821763.1 or WP_024822734.1

52. Phosphatidylethanolamine transport via ABC system (n-C14:0, periplasm)
   ATP [cytosol] + H2O [cytosol] + Phosphatidylethanolamine (ditetradecanoyl, n-C14:0) [cytosol] → ADP [cytosol] + H+ [cytosol] + Phosphate [cytosol] + Phosphatidylethanolamine (ditetradecanoyl, n-C14:0) [periplasm]
   Genes: WP_024821763.1 or WP_024822734.1

53. Phosphatidylethanolamine transport via ABC system (n-C14:1, periplasm)
   ATP [cytosol] + H2O [cytosol] + Phosphatidylethanolamine (ditetradec-7-enoyl, n-C14:1) [cytosol] → ADP [cytosol] + H+ [cytosol] + Phosphate [cytosol] + Phosphatidylethanolamine (ditetradec-7-enoyl, n-C14:1) [periplasm]
   Genes: WP_024821763.1 or WP_024822734.1

54. Phosphatidylethanolamine transport via ABC system (n-C16:0, periplasm)
   ATP [cytosol] + H2O [cytosol] + Phosphatidylethanolamine (dihexadecanoyl, n-C16:0) [cytosol] → ADP [cytosol] + H+ [cytosol] + Phosphate [cytosol] + Phosphatidylethanolamine (dihexadecanoyl, n-C16:0) [periplasm]
   Genes: WP_024821763.1 or WP_024822734.1

55. Phosphatidylethanolamine transport via ABC system (n-C16:1, periplasm)
   ATP [cytosol] + H2O [cytosol] + Phosphatidylethanolamine (dihexadec-9enoyl, n-C16:1) [cytosol] → ADP [cytosol] + H+ [cytosol] + Phosphate [cytosol] + Phosphatidylethanolamine (dihexadec-9enoyl, n-C16:1) [periplasm]
   Genes: WP_024821763.1 or WP_024822734.1

56. Phosphatidylethanolamine transport via ABC system (n-C18:0, periplasm)
   ATP [cytosol] + H2O [cytosol] + Phosphatidylethanolamine (dioctadecanoyl, n-C18:0) [cytosol] → ADP [cytosol] + H+ [cytosol] + Phosphate [cytosol] + Phosphatidylethanolamine (dioctadecanoyl, n-C18:0) [periplasm]
   Genes: WP_024821763.1 or WP_024822734.1

57. Phosphatidylethanolamine transport via ABC system (n-C18:1, periplasm)
   ATP [cytosol] + H2O [cytosol] + Phosphatidylethanolamine (dioctadec-11-enoyl, n-C18:1) [cytosol] → ADP [cytosol] + H+ [cytosol] + Phosphate [cytosol] + Phosphatidylethanolamine (dioctadec-11-enoyl, n-C18:1) [periplasm]
   Genes: WP_024821763.1 or WP_024822734.1

58. Phosphatidylglycerol transport via ABC system (n-C12:0, periplasm)
   ATP [cytosol] + H2O [cytosol] + Phosphatidylglycerol (didodecanoyl, n-C12:0) [cytosol] → ADP [cytosol] + H+ [cytosol] + Phosphate [cytosol] + Phosphatidylglycerol (didodecanoyl, n-C12:0) [periplasm]
   Genes: WP_024821763.1 or WP_024822734.1

59. Phosphatidylglycerol transport via ABC system (n-C14:0, periplasm)
   ATP [cytosol] + H2O [cytosol] + Phosphatidylglycerol (ditetradecanoyl, n-C14:0) [cytosol] → ADP [cytosol] + H+ [cytosol] + Phosphate [cytosol] + Phosphatidylglycerol (ditetradecanoyl, n-C14:0) [periplasm]
   Genes: WP_024821763.1 or WP_024822734.1

60. Phosphatidylglycerol transport via ABC system (n-C14:1, periplasm)
   ATP [cytosol] + H2O [cytosol] + Phosphatidylglycerol (ditetradec-7-enoyl, n-C14:1) [cytosol] → ADP [cytosol] + H+ [cytosol] + Phosphate [cytosol] + Phosphatidylglycerol (ditetradec-7-enoyl, n-C14:1) [periplasm]
   Genes: WP_024821763.1 or WP_024822734.1

61. Phosphatidylglycerol transport via ABC system (n-C16:0, periplasm)
   ATP [cytosol] + H2O [cytosol] + Phosphatidylglycerol (dihexadecanoyl, n-C16:0) [cytosol] → ADP [cytosol] + H+ [cytosol] + Phosphate [cytosol] + Phosphatidylglycerol (dihexadecanoyl, n-C16:0) [periplasm]
   Genes: WP_024821763.1 or WP_024822734.1

62. Phosphatidylglycerol transport via ABC system (n-C16:1, periplasm)
   ATP [cytosol] + H2O [cytosol] + Phosphatidylglycerol (dihexadec-9-enoyl, n-C16:1) [cytosol] → ADP [cytosol] + H+ [cytosol] + Phosphate [cytosol] + Phosphatidylglycerol (dihexadec-9-enoyl, n-C16:1) [periplasm]
   Genes: WP_024821763.1 or WP_024822734.1

63. Phosphatidylglycerol transport via ABC system (n-C18:0, periplasm)
   ATP [cytosol] + H2O [cytosol] + Phosphatidylglycerol (dioctadecanoyl, n-C18:0) [cytosol] → ADP [cytosol] + H+ [cytosol] + Phosphate [cytosol] + Phosphatidylglycerol (dioctadecanoyl, n-C18:0) [periplasm]
   Genes: WP_024821763.1 or WP_024822734.1

64. Phosphatidylglycerol transport via ABC system (n-C18:1, periplasm)
   ATP [cytosol] + H2O [cytosol] + Phosphatidylglycerol (dioctadec-11-enoyl, n-C18:1) [cytosol] → ADP [cytosol] + H+ [cytosol] + Phosphate [cytosol] + Phosphatidylglycerol (dioctadec-11-enoyl, n-C18:1) [periplasm]
   Genes: WP_024821763.1 or WP_024822734.1

65. Phosphatidylglycerophosphate transport via ABC system (n-C12:0, periplasm)
   ATP [cytosol] + H2O [cytosol] + Phosphatidylglycerophosphate (didodecanoyl, n-C12:0) [cytosol] → ADP [cytosol] + H+ [cytosol] + Phosphate [cytosol] + Phosphatidylglycerophosphate (didodecanoyl, n-C12:0) [periplasm]
   Genes: WP_024821763.1 or WP_024822734.1

66. Phosphatidylglycerophosphate transport via ABC system (n-C14:0, periplasm)
   ATP [cytosol] + H2O [cytosol] + Phosphatidylglycerophosphate (ditetradecanoyl, n-C14:0) [cytosol] → ADP [cytosol] + H+ [cytosol] + Phosphate [cytosol] + Phosphatidylglycerophosphate (ditetradecanoyl, n-C14:0) [periplasm]
   Genes: WP_024821763.1 or WP_024822734.1

67. Phosphatidylglycerophosphate transport via ABC system (n-C14:1, periplasm)
   ATP [cytosol] + H2O [cytosol] + Phosphatidylglycerophosphate (ditetradec-7-enoyl, n-C14:1) [cytosol] → ADP [cytosol] + H+ [cytosol] + Phosphate [cytosol] + Phosphatidylglycerophosphate (ditetradec-7-enoyl, n-C14:1) [periplasm]
   Genes: WP_024821763.1 or WP_024822734.1

68. Phosphatidylglycerophosphate transport via ABC system (n-C16:0, periplasm)
   ATP [cytosol] + H2O [cytosol] + Phosphatidylglycerophosphate (dihexadecanoyl, n-C16:0) [cytosol] → ADP [cytosol] + H+ [cytosol] + Phosphate [cytosol] + Phosphatidylglycerophosphate (dihexadecanoyl, n-C16:0) [periplasm]
   Genes: WP_024821763.1 or WP_024822734.1

69. Phosphatidylglycerophosphate transport via ABC system (n-C16:1, periplasm)
   ATP [cytosol] + H2O [cytosol] + Phosphatidylglycerophosphate (dihexadec-9-enoyl, n-C16:1) [cytosol] → ADP [cytosol] + H+ [cytosol] + Phosphate [cytosol] + Phosphatidylglycerophosphate (dihexadec-9-enoyl, n-C16:1) [periplasm]
   Genes: WP_024821763.1 or WP_024822734.1

70. Phosphatidylglycerophosphate transport via ABC system (n-C18:0, periplasm)
   ATP [cytosol] + H2O [cytosol] + Phosphatidylglycerophosphate (dioctadecanoyl, n-C18:0) [cytosol] → ADP [cytosol] + H+ [cytosol] + Phosphate [cytosol] + Phosphatidylglycerophosphate (dioctadecanoyl, n-C18:0) [periplasm]
   Genes: WP_024821763.1 or WP_024822734.1

71. Phosphatidylglycerophosphate transport via ABC system (n-C18:1, periplasm)
   ATP [cytosol] + H2O [cytosol] + Phosphatidylglycerophosphate (dioctadec-11-enoyl, n-C18:1) [cytosol] → ADP [cytosol] + H+ [cytosol] + Phosphate [cytosol] + Phosphatidylglycerophosphate (dioctadec-11-enoyl, n-C18:1) [periplasm]
   Genes: WP_024821763.1 or WP_024822734.1

72. Inorganic diphosphatase (one proton translocation) (periplasm), EC 3.6.1.1
   H2O [cytosol] + Diphosphate [cytosol] → 2 Phosphate [cytosol] + H+ [periplasm]
   Genes: WP_024822610.1

73. H+/Propionate symporter (periplasm)
   H+ [periplasm] + Propionate (n-C3:0) [periplasm] → H+ [cytosol] + Propionate (n-C3:0) [cytosol]

74. L-Prolinylglycine (Pro-Gly) transport via ABC system (periplasm)
   ATP [cytosol] + H2O [cytosol] + L-Prolinylglycine [periplasm] → ADP [cytosol] + H+ [cytosol] + Phosphate [cytosol] + L-Prolinylglycine [cytosol]
   Genes: (WP_024821420.1 and WP_024821548.1 and WP_024821553.1 and WP_024821558.1 and WP_024821627.1) or (WP_024821420.1 and WP_024821553.1 and WP_024821558.1 and WP_024821627.1 and WP_024822059.1) or (WP_024821553.1 and WP_024821558.1 and WP_024821627.1 and WP_024822059.1 and WP_024822062.1)

75. Pyruvate reversible transport via proton symport (periplasm)
   H+ [periplasm] + Pyruvate [periplasm] ⇌ H+ [cytosol] + Pyruvate [cytosol]

76. D-ribose transport via ABC system (periplasm), EC 3.6.3.17
   ATP [cytosol] + H2O [cytosol] + D-Ribose [periplasm] → ADP [cytosol] + H+ [cytosol] + Phosphate [cytosol] + D-Ribose [cytosol]
   Genes: WP_024822720.1

77. L-serine via sodium symport (periplasm)
   Sodium [periplasm] + L-Serine [periplasm] → Sodium [cytosol] + L-Serine [cytosol]
   Genes: WP_024821408.1

78. L-threonine transport via ABC system (periplasm)
   ATP [cytosol] + H2O [cytosol] + L-Threonine [periplasm] → ADP [cytosol] + H+ [cytosol] + Phosphate [cytosol] + L-Threonine [cytosol]
   Genes: (WP_024821311.1 and WP_024821314.1 and WP_024821504.1 and WP_024821505.1 and WP_024822828.1) or (WP_024821313.1 and WP_024821314.1 and WP_024822828.1 and WP_024822831.1 and WP_034326186.1)

79. L-threonine  via sodium symport (periplasm)
   Sodium [periplasm] + L-Threonine [periplasm] → Sodium [cytosol] + L-Threonine [cytosol]
   Genes: WP_024821408.1

80. L-valine transport via ABC system (periplasm)
   ATP [cytosol] + H2O [cytosol] + L-Valine [periplasm] → ADP [cytosol] + H+ [cytosol] + Phosphate [cytosol] + L-Valine [cytosol]
   Genes: (WP_024821311.1 and WP_024821314.1 and WP_024821504.1 and WP_024821505.1 and WP_024822828.1) or (WP_024821313.1 and WP_024821314.1 and WP_024822828.1 and WP_024822831.1 and WP_034326186.1) or (WP_024821314.1 and WP_024821505.1 and WP_024821533.1 and WP_024822831.1 and WP_034326186.1)

81. Calcium transport via ABC system (periplasm), EC 3.6.3.8
   ATP [cytosol] + Calcium [cytosol] + H2O [cytosol] → ADP [cytosol] + H+ [cytosol] + Phosphate [cytosol] + Calcium [periplasm]

82. Calcium transport via ABC system (periplasm), EC 3.6.3.8
   ATP [cytosol] + H2O [cytosol] + Calcium [periplasm] → ADP [cytosol] + Calcium [cytosol] + H+ [cytosol] + Phosphate [cytosol]
   Genes: WP_084043910.1

83. L-cysteine uptake via ABC system (periplasm), EC 3.6.3.21
   ATP [cytosol] + H2O [cytosol] + L-Cysteine [periplasm] → ADP [cytosol] + L-Cysteine [cytosol] + H+ [cytosol] + Phosphate [cytosol]
   Genes: WP_024821186.1 and WP_024821208.1 and WP_024821211.1

84. L-cysteine export via facilitated transport
   L-Cysteine [cytosol] → L-Cysteine [periplasm]
   Genes: WP_024823018.1

85. D-arabinose transport via proton symport (periplasm)
   H+ [periplasm] + D Arabinose [periplasm] → H+ [cytosol] + D Arabinose [cytosol]

86. D-arabinose transport via proton antiport (periplasm)
   H+ [periplasm] + D Arabinose [cytosol] → H+ [cytosol] + D Arabinose [periplasm]
   Genes: WP_024822770.1

87. Glutathione export via ABC system (cytoplasm to periplasm)
   ATP [cytosol] + Reduced glutathione [cytosol] + H2O [cytosol] → ADP [cytosol] + H+ [cytosol] + Phosphate [cytosol] + Reduced glutathione [periplasm]

88. Reduced glutathione via ABC system (periplasm)
   ATP [cytosol] + H2O [cytosol] + Reduced glutathione [periplasm] → ADP [cytosol] + Reduced glutathione [cytosol] + H+ [cytosol] + Phosphate [cytosol]
   Genes: WP_024821421.1 and WP_024821545.1 and WP_024821548.1 and WP_024822060.1

89. Indole transport via proton symport, irreversible (periplasm)
   H+ [cytosol] + Indole [cytosol] → H+ [periplasm] + Indole [periplasm]
   Genes: WP_024822728.1 or WP_024823044.1 or (WP_024822026.1 and WP_024822728.1) or (WP_024822026.1 and WP_024823044.1) or (WP_024822026.1 and WP_024822027.1 and WP_024822728.1)

90. Indole transport via proton symport, reversible (periplasm)
   H+ [periplasm] + Indole [periplasm] ⇌ H+ [cytosol] + Indole [cytosol]